Organism: Salinimonas iocasae. Proteins placed by automatic annotation (unreviewed entries).

Sub-pathway: xanthine from guanine
Step 1 of 1: guanine deaminase (EC 3.5.4.3). Genes: guaD (FBQ74_10470, A0A5B7YFA1)
  guanine + H2O + H(+) = xanthine + NH4(+) [RHEA:14665]

Pathway: guanine degradation (purine metabolism) in Salinimonas iocasae.
